Fatty acid beta-oxidation in Phytophthora palmivora

Class: Lipid metabolism. Proteins placed by automatic annotation (unreviewed entries).

Member: long-chain-acyl-CoA dehydrogenase (EC 1.3.8.8); medium-chain acyl-CoA dehydrogenase (EC 1.3.8.7). Genes: PHPALM_20286 (A0A2P4XF94)
  a long-chain 2,3-saturated fatty acyl-CoA + oxidized [electron-transfer flavoprotein] + H(+) = a long-chain (2E)-enoyl-CoA + reduced [electron-transfer flavoprotein] [RHEA:17721]
  a medium-chain 2,3-saturated fatty acyl-CoA + oxidized [electron-transfer flavoprotein] + H(+) = a medium-chain (2E)-enoyl-CoA + reduced [electron-transfer flavoprotein] [RHEA:14477]
Other members. Genes: PHPALM_37848 (A0A2P4WWE2)
